Malonyl-CoA biosynthesis in Prauserella isguenensis

Class: Lipid metabolism. Proteins placed by automatic annotation (unreviewed entries).

Sub-pathway: malonyl-CoA from acetyl-CoA
Step 1 of 1: acetyl-CoA carboxytransferase (EC 2.1.3.15). Genes: FHS23_000102 (A0A839RX36)
  N(6)-carboxybiotinyl-L-lysyl-[protein] + acetyl-CoA = N(6)-biotinyl-L-lysyl-[protein] + malonyl-CoA [RHEA:54728]
